# Inositol phosphate metabolism - Clostridium botulinum B1 Okra
KEGG pathway cbb00562
Organism: Clostridium botulinum B1 Okra (Prokaryotes > Bacteria > Clostridia > Clostridium)
Derived from the reference map by orthology, which does not show that the pathway is active here.
Class: Metabolism > Carbohydrate metabolism

Reactions:
- 1-Phosphatidyl-D-myo-inositol => Inositol 1-phosphate. 1-Phosphatidyl-D-myo-inositol + H2O <=> Inositol 1-phosphate + 1,2-Diacyl-sn-glycerol (R03332, EC 3.1.4.3). Catalysed by phospholipase C: CLD_1931.
- Glycerone phosphate => D-Glyceraldehyde 3-phosphate. D-Glyceraldehyde 3-phosphate <=> Glycerone phosphate (R01015, EC 5.3.1.1). Catalysed by triosephosphate isomerase (TIM): tpiA (CLD_0547).
